Pathway: Glycine, serine and threonine metabolism - Pimephales promelas (fathead minnow)
KEGG pathway pprm00260
Organism: Pimephales promelas (fathead minnow) (Eukaryotes > Animals > Fishes > Cypriniformes)
Genes are placed on KEGG's reference pathway by orthology. The organism may not use every step.
Class: Metabolism > Amino acid metabolism

Serine is derived from 3-phospho-D-glycerate, an intermediate of glycolysis, and glycine is derived from serine. Threonine is an essential amino acid, which animals cannot synthesize. In bacteria and plants, threonine is derived from aspartate.

Serine biosynthesis, glycerate-3P => serine (module M00020, complete in this genome):
Step 1: 3-Phospho-D-glycerate <=> 3-Phosphonooxypyruvate. 3-Phospho-D-glycerate + NAD+ <=> 3-Phosphonooxypyruvate + NADH + H+ (R01513, EC 1.1.1.95). Catalysed by D-3-phosphoglycerate dehydrogenase / 2-oxoglutarate reductase: phgdh (120487291).
Step 2: 3-Phosphonooxypyruvate <=> O-Phospho-L-serine. O-Phospho-L-serine + 2-Oxoglutarate <=> 3-Phosphonooxypyruvate + L-Glutamate (R04173, EC 2.6.1.52). Catalysed by phosphoserine aminotransferase: psat1 (120472101).
Step 3: O-Phospho-L-serine => L-Serine. O-Phospho-L-serine + H2O <=> L-Serine + Orthophosphate (R00582, EC 3.1.3.3). Catalysed by phosphoserine phosphatase: 120464512, psph (120481131).

Betaine biosynthesis, choline => betaine (module M00555, complete in this genome):
Step 1: Choline => Betaine aldehyde. Choline + Acceptor <=> Betaine aldehyde + Reduced acceptor (R01025, EC 1.1.99.1). Catalysed by choline dehydrogenase: chdh (120481125).
Step 2: Betaine aldehyde => Betaine. Betaine aldehyde + NAD+ + H2O <=> Betaine + NADH + 2 H+ (R02565, EC 1.2.1.8). Catalysed by aldehyde dehydrogenase family 7 member A1: aldh7a1 (120479733). Alternatively: Betaine aldehyde + NADP+ + H2O <=> Betaine + NADPH + 2 H+ (R02566, EC 1.2.1.8). Catalysed by aldehyde dehydrogenase family 7 member A1: aldh7a1.

Glycine cleavage system (module M00621, complete in this genome):
Step 1: Glycine + Lipoylprotein <=> [Protein]-S8-aminomethyldihydrolipoyllysine + CO2 (R03425, EC 1.4.4.2). Catalysed by glycine cleavage system P protein (glycine dehydrogenase): gldc (120472044).
Step 2: [Protein]-S8-aminomethyldihydrolipoyllysine + Tetrahydrofolate <=> Dihydrolipoylprotein + 5,10-Methylenetetrahydrofolate + Ammonia (R04125, EC 2.1.2.10). Catalysed by glycine cleavage system T protein (aminomethyltransferase): amt (120483730).
Step 3: Dihydrolipoylprotein => Lipoylprotein. Dihydrolipoylprotein + NAD+ <=> Lipoylprotein + NADH + H+ (R03815, EC 1.8.1.4). Catalysed by dihydrolipoyl dehydrogenase: dld (120460372).
Step 4: From the substrate of step 2: Glycine + Tetrahydrofolate => Ammonia + 5,10-Methylenetetrahydrofolate. Glycine + Tetrahydrofolate + NAD+ <=> 5,10-Methylenetetrahydrofolate + Ammonia + CO2 + NADH + H+ (R01221, EC 1.4.1.27). Catalysed by glycine cleavage system P protein (glycine dehydrogenase): gldc; dihydrolipoyl dehydrogenase: dld; glycine cleavage system T protein (aminomethyltransferase): amt; glycine cleavage system H protein: gcsha (120464779), gcshb (120492763).

Betaine metabolism, animals, betaine => glycine (module M00974, complete in this genome):
Step 1: Betaine => N,N-Dimethylglycine. Betaine + L-Homocysteine <=> N,N-Dimethylglycine + L-Methionine (R02821, EC 2.1.1.5). Catalysed by betaine-homocysteine S-methyltransferase: bhmt (120461919).
Step 2: N,N-Dimethylglycine => Sarcosine. N,N-Dimethylglycine + Tetrahydrofolate + Electron-transferring flavoprotein <=> Sarcosine + 5,10-Methylenetetrahydrofolate + Reduced electron-transferring flavoprotein (R01565, EC 1.5.8.4). Catalysed by dimethylglycine dehydrogenase: dmgdh (120461889).
Step 3: Sarcosine => Glycine. Sarcosine + Tetrahydrofolate + Electron-transferring flavoprotein <=> Glycine + 5,10-Methylenetetrahydrofolate + Reduced electron-transferring flavoprotein (R00611, EC 1.5.8.3). Catalysed by sarcosine dehydrogenase: sardh (120482668).

Cysteine biosynthesis, homocysteine + serine => cysteine (module M00338, complete in this genome):
Step 1: L-Serine + L-Homocysteine => L-Cystathionine. L-Serine + L-Homocysteine <=> L-Cystathionine + H2O (R01290, EC 4.2.1.22). Catalysed by cystathionine beta-synthase: cbsb (120487315), cbsa (120488656).
Step 2: L-Cystathionine <=> L-Cysteine. L-Cystathionine + H2O <=> L-Cysteine + Ammonia + 2-Oxobutanoate (R01001, EC 4.4.1.1). Catalysed by cystathionine gamma-lyase: 120491282, 120491283.

Creatine pathway (module M00047, complete in this genome):
Step 1: L-Arginine => Guanidinoacetate. L-Arginine + Glycine <=> L-Ornithine + Guanidinoacetate (R00565, EC 2.1.4.1). Catalysed by glycine amidinotransferase: gatm (120484866).
Step 2: Guanidinoacetate => Creatine. S-Adenosyl-L-methionine + Guanidinoacetate <=> S-Adenosyl-L-homocysteine + Creatine (R01883, EC 2.1.1.2). Catalysed by guanidinoacetate N-methyltransferase: gamt (120476410).
Step 3: Creatine => Phosphocreatine. ATP + Creatine <=> ADP + Phosphocreatine (R01881, EC 2.7.3.2). Catalysed by creatine kinase: ckmt1 (120469174), ckmt2b (120471962), ckba (120479556), ckmt2a (120481633), ckbb (120493390); creatine kinase M-type: ckma (120461822), 120468653, ckmb (120478704).
Step 4: Phosphocreatine => Creatinine. Phosphocreatine <=> Creatinine + Orthophosphate (R07420). Non-enzymatic.

Betaine degradation, bacteria, betaine => pyruvate (module M00975, partly present):
Step 1: Betaine => N,N-Dimethylglycine. Reaction R13016. No gene is listed for this step.
Step 2: N,N-Dimethylglycine => Sarcosine. Reaction R01565 (dmgdh), as in step 2 of module M00974.
Step 3: Sarcosine => Glycine. Sarcosine + H2O + Oxygen <=> Glycine + Formaldehyde + Hydrogen peroxide (R00610, EC 1.5.3.1). Catalysed by sarcosine oxidase / L-pipecolate oxidase: pipox (120478987).
Step 4: Glycine <=> L-Serine. 5,10-Methylenetetrahydrofolate + Glycine + H2O <=> Tetrahydrofolate + L-Serine (R00945, EC 2.1.2.1). Catalysed by glycine hydroxymethyltransferase: shmt2 (120464728), 120490231, 120490232.
Step 5: L-Serine => Pyruvate. L-Serine <=> Pyruvate + Ammonia (R00220, EC 4.3.1.17, 4.3.1.19). Catalysed by threonine dehydratase: 120460881; L-serine/L-threonine ammonia-lyase: sdsl (120479763).

Further reactions:
L-Threonine <=> Glycine. L-Threonine <=> Glycine + Acetaldehyde (R00751, EC 4.1.2.48). Catalysed by threonine aldolase: tha1 (120474672), 120474673.
Glycine => Glyoxylate. Glycine + H2O + Oxygen <=> Glyoxylate + Ammonia + Hydrogen peroxide (R00366, EC 1.4.3.3). Catalysed by D-amino-acid oxidase: dao.2 (120469669).
Glycine <=> Sarcosine. S-Adenosyl-L-methionine + Glycine <=> S-Adenosyl-L-homocysteine + Sarcosine (R00367, EC 2.1.1.20). Catalysed by glycine N-methyltransferase: gnmt (120494925).
Glycine <=> L-2-Amino-3-oxobutanoic acid. Acetyl-CoA + Glycine <=> CoA + L-2-Amino-3-oxobutanoic acid (R00371, EC 2.3.1.29). Catalysed by glycine C-acetyltransferase: gcat (120458965).
Aminoacetone => Methylglyoxal. Aminoacetone + H2O + Oxygen <=> Methylglyoxal + Ammonia + Hydrogen peroxide (R02529, EC 1.4.3.21, 1.4.3.4). Catalysed by monoamine oxidase: si:ch211-127i16.2 (120482213), maoa (120482326); primary-amine oxidase: aoc2 (120490251).
Glycine <=> Glyoxylate. Glycine + 2-Oxoglutarate <=> Glyoxylate + L-Glutamate (R00372, EC 2.6.1.44). Catalysed by alanine-glyoxylate transaminase / (R)-3-amino-2-methylpropionate-pyruvate transaminase: agxt2 (120490753); alanine-glyoxylate transaminase / serine-glyoxylate transaminase / serine-pyruvate transaminase: agxtb (120482780), agxta (120493114).
Glycine => 5-Aminolevulinate. Succinyl-CoA + Glycine <=> 5-Aminolevulinate + CoA + CO2 (R00830, EC 2.3.1.37). Catalysed by 5-aminolevulinate synthase: alas1 (120467741), alas2 (120485380).
Glycine <=> L-Allothreonine. L-Allothreonine <=> Glycine + Acetaldehyde (R06171, EC 4.1.2.48). Catalysed by threonine aldolase: tha1, 120474673.
L-Threonine => 2-Oxobutanoate. L-Threonine <=> 2-Oxobutanoate + Ammonia (R00996, EC 4.3.1.19). Catalysed by threonine dehydratase: 120460881; L-serine/L-threonine ammonia-lyase: sdsl.
L-Threonine => L-2-Amino-3-oxobutanoic acid. L-Threonine + NAD+ <=> L-2-Amino-3-oxobutanoic acid + NADH + H+ (R01465, EC 1.1.1.103). Catalysed by threonine 3-dehydrogenase: tdh2 (120495589), tdh (120493827), 120471156.
L-Serine <=> Hydroxypyruvate. L-Serine + Pyruvate <=> Hydroxypyruvate + L-Alanine (R00585, EC 2.6.1.51). Catalysed by alanine-glyoxylate transaminase / serine-glyoxylate transaminase / serine-pyruvate transaminase: agxtb, agxta.
L-Serine <=> Glycine. L-Serine + Glyoxylate <=> Hydroxypyruvate + Glycine (R00588, EC 2.6.1.45). Catalysed by alanine-glyoxylate transaminase / serine-glyoxylate transaminase / serine-pyruvate transaminase: agxtb, agxta.
D-Serine <=> Pyruvate. D-Serine <=> Pyruvate + Ammonia (R00221, EC 4.3.1.18). Catalysed by D-serine ammonia-lyase: zgc:162816 (120480363).
L-Serine => L-Cysteine. L-Serine + Hydrogen sulfide <=> L-Cysteine + H2O (R00891, EC 4.2.1.22). Catalysed by cystathionine beta-synthase: cbsb, cbsa.
D-Glycerate <=> Hydroxypyruvate. D-Glycerate + NAD+ <=> Hydroxypyruvate + NADH + H+ (R01388, EC 1.1.1.81). Catalysed by glyoxylate/hydroxypyruvate reductase: grhpra (120460688), grhprb (120493665).
D-Glycerate <=> Hydroxypyruvate. D-Glycerate + NADP+ <=> Hydroxypyruvate + NADPH + H+ (R01392, EC 1.1.1.79, 1.1.1.81). Catalysed by glyoxylate/hydroxypyruvate reductase: grhpra, grhprb.
D-Glycerate => 2-Phospho-D-glycerate. D-Glycerate + ATP <=> 2-Phospho-D-glycerate + ADP (R08572, EC 2.7.1.165). Catalysed by glycerate 2-kinase: glyctk (120491432).
2-Phospho-D-glycerate <=> 3-Phospho-D-glycerate (R01518, EC 5.4.2.11). Catalysed by 2,3-bisphosphoglycerate-dependent phosphoglycerate mutase: pgam2 (120490626), pgam1a (120479719), pgam1b (120488300); bisphosphoglycerate/phosphoglycerate mutase: bpgm (120469137).

Compounds on the reference map, across all species:
CO2; Ammonia; Pyruvate; Glycine; Glyoxylate; L-Aspartate; L-Serine; L-Tryptophan; L-Cysteine; Tetrahydrofolate; 2-Oxobutanoate; Choline; 5,10-Methylenetetrahydrofolate; Hydroxypyruvate; L-Threonine; 3-Phospho-D-glycerate; Sarcosine; D-Glycerate; L-Homoserine; Creatine; 5-Aminolevulinate; L-Aspartate 4-semialdehyde; Methylglyoxal; Betaine aldehyde; Guanidinoacetate; 2-Phospho-D-glycerate; Betaine; D-Serine; 1,3-Diaminopropane; O-Phospho-L-serine; N,N-Dimethylglycine; O-Phospho-L-homoserine; [Protein]-S8-aminomethyldihydrolipoyllysine; Aminoacetone; Lipoylprotein; L-Cystathionine; Phosphatidylserine; Dihydrolipoylprotein; 4-Phospho-L-aspartate; (R)-1-Aminopropan-2-ol; 3-Phosphonooxypyruvate; L-2,4-Diaminobutanoate; L-2-Amino-3-oxobutanoic acid; L-Allothreonine; Ectoine; N(gamma)-Acetyldiaminobutyrate; 5-Hydroxyectoine; N(alpha)-Acetyl-L-2,4-diaminobutyrate

Modules complete in this genome:
Serine biosynthesis, glycerate-3P => serine (M00020)
Cysteine biosynthesis, homocysteine + serine => cysteine (M00338)
Creatine pathway (M00047)
Betaine biosynthesis, choline => betaine (M00555)
Glycine cleavage system (M00621)
Betaine metabolism, animals, betaine => glycine (M00974)

Related pathways:
Glycolysis / Gluconeogenesis; Citrate cycle (TCA cycle); Purine metabolism; Alanine, aspartate and glutamate metabolism; Cysteine and methionine metabolism; Valine, leucine and isoleucine biosynthesis; Arginine and proline metabolism; D-Amino acid metabolism; Glycerophospholipid metabolism; Sphingolipid metabolism; Pyruvate metabolism; Glyoxylate and dicarboxylate metabolism; Propanoate metabolism; Porphyrin metabolism; Sulfur metabolism
